Organism: Cardamine hirsuta
Source: MapMan bin assignment (PLAZA 5.0)

Genes assigned to this bin (4):
CARHR014700, CARHR019460, CARHR145350, CARHR209070

MapMan bin: External stimuli response > light > UV-A/blue light > phototropin-mediated photoperception > phototropin signalling factor (PKS)
Identifier: 26.1.2.2.3
Parent bin: External stimuli response > light > UV-A/blue light > phototropin-mediated photoperception
